# major CHO metabolism > degradation > starch > starch cleavage > beta amylase

Organism: Eucalyptus grandis
Source: MapMan bin assignment (MapMan 3, Phytozome 201)

Genes assigned to this bin (4):
LOC104443442, LOC104415036, LOC104414396, EUGRSUZ_F01533

Identifier: 2.2.2.1.2
Parent bin: major CHO metabolism > degradation > starch > starch cleavage
